AMP biosynthesis via de novo pathway in Paraglaciecola arctica BSs20135

Class: Purine metabolism. Proteins placed by automatic annotation (unreviewed entries).

Sub-pathway: AMP from IMP
Step 1 of 2: adenylosuccinate synthase (EC 6.3.4.4). Genes: purA (GARC_2243, K6Z6Y0)
  IMP + L-aspartate + GTP = N(6)-(1,2-dicarboxyethyl)-AMP + GDP + phosphate + 2 H(+) [RHEA:15753]
Step 2 of 2: adenylosuccinate lyase (EC 4.3.2.2). Genes: purB (GARC_1026, K6YIL4)
  (2S)-2-[5-amino-1-(5-phospho-beta-D-ribosyl)imidazole-4-carboxamido]succinate = 5-amino-1-(5-phospho-beta-D-ribosyl)imidazole-4-carboxamide + fumarate [RHEA:23920]
  N(6)-(1,2-dicarboxyethyl)-AMP = fumarate + AMP [RHEA:16853]
